EMBL GEMs Comamonas badia DSM 17552: Pentose phosphate pathway
Organism: Comamonas badia DSM 17552
7 reactions and 6 genes.
The model file names no subsystems; reactions are grouped by the subsystem or pathway that their identifiers have in BiGG, VMH, KEGG or MetaCyc, so a group may be only a fragment of its pathway.

- Sedoheptulose 1,7-bisphosphate ⇌ Dihydroxyacetone phosphate + D-Erythrose 4-phosphate in the cytosol. Sedoheptulose 1,7-bisphosphate D-glyceraldehyde-3-phosphate-lyase (EC 4.1.2.13), encoded by WP_024538623.1.
- Glyceraldehyde 3-phosphate + Sedoheptulose 7-phosphate ⇌ D-Erythrose 4-phosphate + D-Fructose 6-phosphate in the cytosol. Transaldolase (EC 2.2.1.2), encoded by WP_024539062.1.
- D-Erythrose 4-phosphate + D-Xylulose 5-phosphate ⇌ D-Fructose 6-phosphate + Glyceraldehyde 3-phosphate in the cytosol. Transketolase (EC 2.2.1.1), encoded by WP_024539730.1.
- Alpha-D-Ribose 5-phosphate + D-Xylulose 5-phosphate ⇌ Glyceraldehyde 3-phosphate + Sedoheptulose 7-phosphate in the cytosol. Transketolase (EC 2.2.1.1), encoded by WP_024539730.1.
- D-Glucose 6-phosphate ⇌ Beta D glucose 6 phosphate in the cytosol. Glucose 6 phosphate isomerase (EC 5.3.1.9), encoded by WP_024539063.1.
- Alpha-D-Ribose 5-phosphate ⇌ D-Ribulose 5-phosphate in the cytosol. Ribose-5-phosphate isomerase (EC 5.3.1.6), encoded by WP_024537652.1.
- D-Ribulose 5-phosphate ⇌ D-Xylulose 5-phosphate in the cytosol. Ribulose 5-phosphate 3-epimerase (EC 5.1.3.1), encoded by WP_024538859.1.